One subsystem of EMBL GEMs Mycobacterium aurum NCTC 10437, a genome-scale metabolic model of Mycobacterium aurum NCTC 10437: 4 reactions and 1 gene.
The model file names no subsystems; reactions are grouped by the subsystem or pathway that their identifiers have in BiGG, VMH, KEGG or MetaCyc, so a group may be only a fragment of its pathway.

reaction | equation | compartment | EC | gene rule | PMID
DCPDPS | Farnesyl diphosphate + 7 Isopentenyl diphosphate → 7 Diphosphate + (E,E,E,E,E,E,E,Z,Z) Decaprenyl diphosphate | cytosol | - | - | -
UDPDPS2 | Isopentenyl diphosphate + (E,E,E,E,E,E,E,Z,Z) Decaprenyl diphosphate → Diphosphate + Undecaprenyl diphosphate | cytosol | - | WP_048633052.1 | -
Decaprenyl synthase | Farnesyl diphosphate + 7 Isopentenyl diphosphate → 7 Diphosphate + All trans Decaprenyl diphosphate | cytosol | 2.5.1.91 | - | -
Undecaprenyl-diphosphate synthase | Isopentenyl diphosphate + All trans Decaprenyl diphosphate → Diphosphate + Undecaprenyl diphosphate | cytosol | - | WP_048633052.1 | -

Subsystem: Polyprenyl Metabolism